Photobacterium_phosphoreum_S22_bc18__testmultiplegenomes.RAST.fbamodel (TheMEMOLab/SalmonMicrobialGenomeAtlas_SMGA): Cysteine and methionine metabolism
Organism: Photobacterium phosphoreum
17 reactions and 13 genes.
The model file names no subsystems; reactions are grouped by the subsystem or pathway that their identifiers have in BiGG, VMH, KEGG or MetaCyc, so a group may be only a fragment of its pathway.

1. acetyl CoA L serine O acetyltransferase (rxn00423_c0), EC 2.3.1.30
   Acetyl-CoA + L-Serine → CoA + O-Acetyl-L-serine  (cytosol_0)
   Genes: Photobacterium_phosphoreum_S22_bc18__testmultiplegenomes.RAST.CDS.2413

2. O3 acetyl L serine hydrogen sulfide 2 amino 2 carboxyethyltransferase (rxn00649_c0), EC 2.5.1.47, 2.5.1.65
   H2S + O-Acetyl-L-serine → Acetate + L-Cysteine  (cytosol_0)
   Genes: Photobacterium_phosphoreum_S22_bc18__testmultiplegenomes.RAST.CDS.283

3. O-Acetyl-L-homoserine succinate-lyase (adding cysteine) (rxn02302_c0), EC 2.5.1.48
   L-Cysteine + O-Acetyl-L-homoserine ⇌ Acetate + H+ + Cystathionine  (cytosol_0)
   Genes: Photobacterium_phosphoreum_S22_bc18__testmultiplegenomes.RAST.CDS.2387

4. RXN-721 (rxn28338_c0)
   L-Cysteine + O-Acetyl-L-homoserine ⇌ Acetate + H+ + (2R)-2-azaniumyl-4-{[(2R)-2-azaniumyl-2-carboxylatoethyl]sulfanyl}butanoate  (cytosol_0)
   Genes: Photobacterium_phosphoreum_S22_bc18__testmultiplegenomes.RAST.CDS.2387

5. O Succinyl L homoserine succinate lyase adding cysteine (rxn15395_c0), EC 2.5.1.48, 4.2.99.9
   L-Cysteine + O-Succinyl-L-homoserine ⇌ Succinate + H+ + (2R)-2-azaniumyl-4-{[(2R)-2-azaniumyl-2-carboxylatoethyl]sulfanyl}butanoate  (cytosol_0)
   Genes: Photobacterium_phosphoreum_S22_bc18__testmultiplegenomes.RAST.CDS.2387

6. L-Cysteine:2-oxoglutarate aminotransferase (rxn00647_c0), EC 2.6.1.1, 2.6.1.3
   2-Oxoglutarate + L-Cysteine ⇌ L-Glutamate + Mercaptopyruvate  (cytosol_0)
   Genes: Photobacterium_phosphoreum_S22_bc18__testmultiplegenomes.RAST.CDS.3443 or Photobacterium_phosphoreum_S22_bc18__testmultiplegenomes.RAST.CDS.685

7. Methylthioadenosine methylthioribohydrolase (rxn01021_c0), EC 3.2.2.16, 3.2.2.9
   H2O + 5-Methylthioadenosine ⇌ Adenine + 5-Methylthio-D-ribose  (cytosol_0)
   Genes: Photobacterium_phosphoreum_S22_bc18__testmultiplegenomes.RAST.CDS.3040 and Photobacterium_phosphoreum_S22_bc18__testmultiplegenomes.RAST.CDS.3040

8. S methyl 5 thioadenosine phosphate S methyl 5 thio alpha D ribosyl transferase (rxn01022_c0), EC 2.4.2.28
   Phosphate + 5-Methylthioadenosine ⇌ Adenine + methylthioribose-1-phosphate  (cytosol_0)
   Genes: Photobacterium_phosphoreum_S22_bc18__testmultiplegenomes.RAST.CDS.3083

9. S-Adenosyl-L-homocysteine homocysteinylribohydrolase (rxn00143_c0), EC 3.2.2.9
   H2O + S-Adenosyl-homocysteine ⇌ Adenine + S-Ribosylhomocysteine  (cytosol_0)
   Genes: Photobacterium_phosphoreum_S22_bc18__testmultiplegenomes.RAST.CDS.3040

10. Succinyl-CoA:L-homoserine O-succinyltransferase (rxn01304_c0), EC 2.3.1.46
   Succinyl-CoA + L-Homoserine → CoA + O-Succinyl-L-homoserine  (cytosol_0)
   Genes: Photobacterium_phosphoreum_S22_bc18__testmultiplegenomes.RAST.CDS.2307

11. O4 succinyl L homoserine hydrogen sulfide S 3 amino 3 carboxypropyltransferase (rxn05957_c0), EC 2.5.1.-, 2.5.1.48
   H2S + O-Succinyl-L-homoserine → Succinate + Homocysteine  (cytosol_0)
   Genes: Photobacterium_phosphoreum_S22_bc18__testmultiplegenomes.RAST.CDS.2387

12. 5 Methyltetrahydropteroyltri L glutamate L homocysteine S methyltransferase (rxn03052_c0), EC 2.1.1.14
   Homocysteine + 5-Methyltetrahydropteroyltri-L-glutamate ⇌ L-Methionine + Tetrahydropteroyltri-L-glutamate  (cytosol_0)
   Genes: Photobacterium_phosphoreum_S22_bc18__testmultiplegenomes.RAST.CDS.1504

13. ATP L methionine S adenosyltransferase (rxn00126_c0), EC 2.5.1.6
   H2O + ATP + L-Methionine → Phosphate + PPi + S-Adenosyl-L-methionine + H+  (cytosol_0)
   Genes: Photobacterium_phosphoreum_S22_bc18__testmultiplegenomes.RAST.CDS.2157

14. L-methionine:oxidized-thioredoxin S-oxidoreductase (rxn06077_c0), EC 1.8.4.13, 1.8.4.14
   H2O + L-Methionine + trdox ⇌ L-Methionine S-oxide + trdrd  (cytosol_0)
   Genes: Photobacterium_phosphoreum_S22_bc18__testmultiplegenomes.RAST.CDS.3906 or Photobacterium_phosphoreum_S22_bc18__testmultiplegenomes.RAST.CDS.1091

15. 5-Methyltetrahydrofolate:L-homocysteine S-methyltransferase (rxn00693_c0), EC 2.1.1.13
   Homocysteine + 5-Methyltetrahydrofolate ⇌ L-Methionine + Tetrahydrofolate  (cytosol_0)
   Genes: Photobacterium_phosphoreum_S22_bc18__testmultiplegenomes.RAST.CDS.2305

16. O Succinyl L homoserine succinate lyase deaminating 2 oxobutanoate forming (rxn00740_c0), EC 2.5.1.48, 4.3.1.-
   H2O + O-Succinyl-L-homoserine → NH3 + Succinate + H+ + 2-Oxobutyrate  (cytosol_0)
   Genes: Photobacterium_phosphoreum_S22_bc18__testmultiplegenomes.RAST.CDS.2387

17. S-Adenosyl-L-homocysteine hydrolase (rxn00141_c0), EC 3.3.1.1
   S-Adenosyl-homocysteine + H2O → Adenosine + Homocysteine  (cytosol_0)
   Genes: unknown gene

Genes: Photobacterium_phosphoreum_S22_bc18__testmultiplegenomes.RAST.CDS.2413, Photobacterium_phosphoreum_S22_bc18__testmultiplegenomes.RAST.CDS.3040, Photobacterium_phosphoreum_S22_bc18__testmultiplegenomes.RAST.CDS.283, Photobacterium_phosphoreum_S22_bc18__testmultiplegenomes.RAST.CDS.3083, Photobacterium_phosphoreum_S22_bc18__testmultiplegenomes.RAST.CDS.2387, Photobacterium_phosphoreum_S22_bc18__testmultiplegenomes.RAST.CDS.1504, Photobacterium_phosphoreum_S22_bc18__testmultiplegenomes.RAST.CDS.2157, Photobacterium_phosphoreum_S22_bc18__testmultiplegenomes.RAST.CDS.3443, Photobacterium_phosphoreum_S22_bc18__testmultiplegenomes.RAST.CDS.685, Photobacterium_phosphoreum_S22_bc18__testmultiplegenomes.RAST.CDS.3906, Photobacterium_phosphoreum_S22_bc18__testmultiplegenomes.RAST.CDS.1091, Photobacterium_phosphoreum_S22_bc18__testmultiplegenomes.RAST.CDS.2305, Photobacterium_phosphoreum_S22_bc18__testmultiplegenomes.RAST.CDS.2307